# Slc25a19
Organism: Mus musculus (translated from human by orthology)
Identifier: Q9DAM5
Protein name: Mitochondrial thiamine pyrophosphate carrier

Regulation collected from pathway and interaction resources:
1. Mycn (N-myc proto-oncogene protein) induces transcription of Slc25a19 [HTRI, HTRIdb, DoRothEA confidence D; PMID 16093321]